UDP-alpha-D-glucuronate biosynthesis in Umbelopsis isabellina

Class: Nucleotide-sugar biosynthesis. Proteins placed by automatic annotation (unreviewed entries).

Sub-pathway: UDP-alpha-D-glucuronate from UDP-alpha-D-glucose
Step 1 of 1: UDP-glucose 6-dehydrogenase (EC 1.1.1.22). Genes: INT43_002147 (A0A8H7Q403), INT43_007706 (A0A8H7UBQ5)
  UDP-alpha-D-glucose + 2 NAD(+) + H2O = UDP-alpha-D-glucuronate + 2 NADH + 3 H(+) [RHEA:23596]
